One subsystem of Gemmobacter-aquarius (paromita98/RECONSTRUCTION-OF-GENOME-SCALE-METABOLIC-MODEL), a genome-scale metabolic model of Paragemmobacter aquarius: 33 reactions.

1. Butanoate:CoA ligase (AMP-forming), EC 6.2.1.3
   ATP + CoA + Butyrate => PPi + H+ + AMP + Butyryl-CoA  (cytosol)

2. Palmitate:CoA ligase (AMP-forming), EC 6.2.1.3
   ATP + CoA + Palmitate => PPi + H+ + AMP + Palmitoyl-CoA  (cytosol)

3. FACOAL140(ISO), EC 6.2.1.3
   ATP + CoA + fa1 => PPi + AMP + fa1coa  (cytosol)

4. FACOAL150(anteiso), EC 6.2.1.3
   ATP + CoA + fa4 => PPi + AMP + fa4coa  (cytosol)

5. FACOAL150(ISO), EC 6.2.1.3
   ATP + CoA + fa3 => PPi + AMP + fa3coa  (cytosol)

6. FACOAL160(ISO), EC 6.2.1.3
   ATP + CoA + fa6 => PPi + AMP + fa6coa  (cytosol)

7. FACOAL170(anteiso), EC 6.2.1.3
   ATP + CoA + fa12 => PPi + AMP + fa12coa  (cytosol)

8. FACOAL170(ISO), EC 6.2.1.3
   ATP + CoA + fa11 => PPi + AMP + fa11coa  (cytosol)

9. acyl-coenzyme A ligase, EC 6.2.1.3
   ATP + CoA + Myristic acid => PPi + H+ + AMP + Myristoyl-CoA  (cytosol)

10. fatty-acid-CoA ligase (decanoate transport via vectoral Co-A coupling), EC 6.2.1.3
   ATP [cytosol] + CoA [cytosol] + H+ [extracellular space] + Decanoate [extracellular space] => PPi [cytosol] + 2 H+ [cytosol] + AMP [cytosol] + Decanoyl-CoA [cytosol]

11. fatty-acid-CoA ligase (dodecanoate transport via vectoral Co-A coupling), EC 6.2.1.3
   ATP [cytosol] + CoA [cytosol] + H+ [extracellular space] + ddca [extracellular space] => PPi [cytosol] + 2 H+ [cytosol] + AMP [cytosol] + Lauroyl-CoA [cytosol]

12. fatty-acid-CoA ligase (tetradecanoate transport via vectoral Co-A coupling), EC 6.2.1.3
   ATP [cytosol] + CoA [cytosol] + H+ [extracellular space] + Myristic acid [extracellular space] => PPi [cytosol] + 2 H+ [cytosol] + AMP [cytosol] + Myristoyl-CoA [cytosol]

13. fatty-acid-CoA ligase (tetradecenoate transport via vectoral Co-A coupling), EC 6.2.1.3
   ATP [cytosol] + CoA [cytosol] + H+ [extracellular space] + tetradecenoate [extracellular space] => PPi [cytosol] + H+ [cytosol] + AMP [cytosol] + Tetradecenoyl-CoA [cytosol]

14. fatty-acid-CoA ligase (hexadecanoate transport via vectoral Co-A coupling), EC 6.2.1.3
   ATP [cytosol] + CoA [cytosol] + H+ [extracellular space] + Palmitate [extracellular space] => PPi [cytosol] + 2 H+ [cytosol] + AMP [cytosol] + Palmitoyl-CoA [cytosol]

15. fatty-acid-CoA ligase (hexadecenoate transport via vectoral Co-A coupling), EC 6.2.1.3
   ATP [cytosol] + CoA [cytosol] + H+ [extracellular space] + hexadecenoate [extracellular space] => PPi [cytosol] + H+ [cytosol] + AMP [cytosol] + Hexadecenoyl-CoA [cytosol]

16. fatty-acid-CoA ligase (octadecanoate transport via vectoral Co-A coupling), EC 6.2.1.3
   ATP [cytosol] + CoA [cytosol] + H+ [extracellular space] + ocdca [extracellular space] => PPi [cytosol] + 2 H+ [cytosol] + AMP [cytosol] + strcoa [cytosol]

17. fatty-acid-CoA ligase (octadecenoate transport via vectoral Co-A coupling), EC 6.2.1.3
   ATP [cytosol] + CoA [cytosol] + H+ [extracellular space] + octadecenoate [extracellular space] => PPi [cytosol] + H+ [cytosol] + AMP [cytosol] + Octadecenoyl-CoA [cytosol]

18. fatty-acid-CoA ligase (hexanoate transport via vectoral Co-A coupling), EC 6.2.1.3
   ATP [cytosol] + CoA [cytosol] + H+ [extracellular space] + Hexanoate [extracellular space] => PPi [cytosol] + 2 H+ [cytosol] + AMP [cytosol] + Hexanoyl-CoA [cytosol]

19. fatty-acid-CoA ligase (octanoate transport via vectoral Co-A coupling), EC 6.2.1.3
   ATP [cytosol] + CoA [cytosol] + H+ [extracellular space] + octanoate [extracellular space] => PPi [cytosol] + 2 H+ [cytosol] + AMP [cytosol] + Octanoyl-CoA [cytosol]

20. octanoyl-CoA ligase, EC 6.2.1.3
   ATP + CoA + octanoate => PPi + H+ + AMP + Octanoyl-CoA  (cytosol)

21. fatty-acid--CoA ligase (octadecynoate), EC 6.2.1.3
   ATP + CoA + octadecynoate => PPi + AMP + Octadecynoyl-CoA  (cytosol)

22. acyl-coenzyme A ligase, EC 6.2.1.3
   ATP + CoA + ocdca => PPi + H+ + AMP + strcoa  (cytosol)

23. acyl-coenzyme A ligase, EC 6.2.1.3
   ATP + CoA + ddca => PPi + H+ + AMP + Lauroyl-CoA  (cytosol)

24. fatty-acid--CoA ligase (decanoate), peroxisomal, EC 6.2.1.3
   ATP + CoA + Decanoate => PPi + H+ + AMP + Decanoyl-CoA  (cytosol)

25. fatty-acid--CoA ligase (Iso-C16:1), EC 6.2.1.3
   ATP + CoA + Fatty acid (Iso-C16:1) <=> PPi + H+ + AMP + Iso-C16:1 CoA  (cytosol)

26. fatty-acid--CoA ligase (anteiso-C17:1), EC 6.2.1.3
   ATP + CoA + Fatty acid (Anteiso-C17:1) <=> PPi + H+ + AMP + Anteiso-C17:1 CoA  (cytosol)

27. fatty-acid--CoA ligase (Iso-C17:1), EC 6.2.1.3
   ATP + CoA + Fatty acid (Iso-C17:1) <=> PPi + H+ + AMP + Iso-C17:1 CoA  (cytosol)

28. fatty-acid--CoA ligase (Iso-C14:0), EC 6.2.1.3
   ATP + CoA + fa1 => PPi + AMP + Iso-C14:0 CoA  (cytosol)

29. fatty-acid--CoA ligase (anteiso-C15:0), EC 6.2.1.3
   ATP + CoA + fa4 => PPi + AMP + Anteiso-C15:0 CoA  (cytosol)

30. fatty-acid--CoA ligase (Iso-C15:0), EC 6.2.1.3
   ATP + CoA + fa3 => PPi + AMP + Iso-C15:0 CoA  (cytosol)

31. fatty-acid--CoA ligase (Iso-C16:0), EC 6.2.1.3
   ATP + CoA + fa6 => PPi + AMP + Iso-C16:0 CoA  (cytosol)

32. fatty-acid--CoA ligase (Iso-C17:0), EC 6.2.1.3
   ATP + CoA + fa11 => PPi + AMP + Iso-C17:0 CoA  (cytosol)

33. acyl coa transferase (c18:1(c9)), EC 6.2.1.3
   ATP + CoA + Oleate => PPi + H+ + AMP + cis-octadec-9-enoyl-coa  (cytosol)

Subsystem: icosapentaenoate biosynthesis III (8-desaturase, mammals)